# Aminoacyl-tRNA biosynthesis - Streptomyces lydicus A02
KEGG pathway sld00970
Organism: Streptomyces lydicus A02 (Prokaryotes > Bacteria > Actinomycetota > Streptomyces)
Projected from a reference pathway through KEGG orthologs, so not all of it need apply to this organism.
Class: Genetic Information Processing > Translation

Reactions
  L-Tyrosine => L-Tyrosyl-tRNA(Tyr). ATP + L-Tyrosine + tRNA(Tyr) <=> AMP + Diphosphate + L-Tyrosyl-tRNA(Tyr) (R02918, EC 6.1.1.1). Catalysed by tyrosyl-tRNA synthetase: T261_6336.
  L-Alanine => L-Alanyl-tRNA. ATP + L-Alanine + tRNA(Ala) <=> AMP + Diphosphate + L-Alanyl-tRNA (R03038, EC 6.1.1.7). Catalysed by alanyl-tRNA synthetase: T261_6756.
  L-Arginine => L-Arginyl-tRNA(Arg). ATP + L-Arginine + tRNA(Arg) <=> AMP + Diphosphate + L-Arginyl-tRNA(Arg) (R03646, EC 6.1.1.19). Catalysed by arginyl-tRNA synthetase: T261_4508, T261_2718.
  L-Asparaginyl-tRNA(Asn) => L-Aspartyl-tRNA(Asn). L-Asparaginyl-tRNA(Asn) + L-Glutamate + Orthophosphate + ADP <=> L-Aspartyl-tRNA(Asn) + L-Glutamine + ATP + H2O (R04212, EC 6.3.5.6). Catalysed by aspartyl-tRNA(Asn)/glutamyl-tRNA(Gln) amidotransferase subunit A: T261_2564, T261_5271; aspartyl-tRNA(Asn)/glutamyl-tRNA(Gln) amidotransferase subunit B: T261_2562; aspartyl-tRNA(Asn)/glutamyl-tRNA(Gln) amidotransferase subunit C: T261_2565.
  L-Cysteine => L-Cysteinyl-tRNA(Cys). ATP + L-Cysteine + tRNA(Cys) <=> AMP + Diphosphate + L-Cysteinyl-tRNA(Cys) (R03650, EC 6.1.1.16). Catalysed by cysteinyl-tRNA synthetase: T261_3476.
  Glutaminyl-tRNA => L-Glutamyl-tRNA(Gln). Glutaminyl-tRNA + L-Glutamate + Orthophosphate + ADP <=> L-Glutamyl-tRNA(Gln) + L-Glutamine + ATP + H2O (R03905, EC 6.3.5.7). Catalysed by aspartyl-tRNA(Asn)/glutamyl-tRNA(Gln) amidotransferase subunit A: T261_2564, T261_5271; aspartyl-tRNA(Asn)/glutamyl-tRNA(Gln) amidotransferase subunit B: T261_2562; aspartyl-tRNA(Asn)/glutamyl-tRNA(Gln) amidotransferase subunit C: T261_2565.
  Glycine => Glycyl-tRNA(Gly). ATP + Glycine + tRNA(Gly) <=> AMP + Diphosphate + Glycyl-tRNA(Gly) (R03654, EC 6.1.1.14). Catalysed by glycyl-tRNA synthetase: T261_5558.
  L-Histidine => L-Histidyl-tRNA(His). ATP + L-Histidine + tRNA(His) <=> AMP + Diphosphate + L-Histidyl-tRNA(His) (R03655, EC 6.1.1.21). Catalysed by histidyl-tRNA synthetase: T261_6749.
  L-Isoleucine => L-Isoleucyl-tRNA(Ile). ATP + L-Isoleucine + tRNA(Ile) <=> AMP + Diphosphate + L-Isoleucyl-tRNA(Ile) (R03656, EC 6.1.1.5). Catalysed by isoleucyl-tRNA synthetase: T261_6096.
  L-Leucine => L-Leucyl-tRNA. ATP + L-Leucine + tRNA(Leu) <=> AMP + Diphosphate + L-Leucyl-tRNA (R03657, EC 6.1.1.4). Catalysed by leucyl-tRNA synthetase: T261_5495.
  L-Lysine => L-Lysyl-tRNA. ATP + L-Lysine + tRNA(Lys) <=> AMP + Diphosphate + L-Lysyl-tRNA (R03658, EC 6.1.1.6). Catalysed by lysyl-tRNA synthetase, class I: T261_4509; lysyl-tRNA synthetase, class II: T261_3700, T261_1064.
  L-Methionine => L-Methionyl-tRNA. ATP + L-Methionine + tRNA(Met) <=> AMP + Diphosphate + L-Methionyl-tRNA (R03659, EC 6.1.1.10). Catalysed by methionyl-tRNA synthetase: T261_4243, T261_7623.
  L-Methionyl-tRNA + 10-Formyltetrahydrofolate <=> Tetrahydrofolate + N-Formylmethionyl-tRNA (R03940, EC 2.1.2.9). Catalysed by methionyl-tRNA formyltransferase: T261_6784.
  L-Phenylalanine => L-Phenylalanyl-tRNA(Phe). ATP + L-Phenylalanine + tRNA(Phe) <=> AMP + Diphosphate + L-Phenylalanyl-tRNA(Phe) (R03660, EC 6.1.1.20). Catalysed by phenylalanyl-tRNA synthetase alpha chain: T261_6650; phenylalanyl-tRNA synthetase beta chain: T261_6651.
  L-Proline => L-Prolyl-tRNA(Pro). ATP + L-Proline + tRNA(Pro) <=> AMP + Diphosphate + L-Prolyl-tRNA(Pro) (R03661, EC 6.1.1.15). Catalysed by prolyl-tRNA synthetase: T261_2388.
  L-Serine => L-Seryl-tRNA(Ser). ATP + L-Serine + tRNA(Ser) <=> AMP + Diphosphate + L-Seryl-tRNA(Ser) (R03662, EC 6.1.1.11). Catalysed by seryl-tRNA synthetase: T261_4047.
  L-Threonine => L-Threonyl-tRNA(Thr). ATP + L-Threonine + tRNA(Thr) <=> AMP + Diphosphate + L-Threonyl-tRNA(Thr) (R03663, EC 6.1.1.3). Catalysed by threonyl-tRNA synthetase: T261_6724, T261_3469.
  L-Tryptophan => L-Tryptophanyl-tRNA(Trp). ATP + L-Tryptophan + tRNA(Trp) <=> AMP + Diphosphate + L-Tryptophanyl-tRNA(Trp) (R03664, EC 6.1.1.2). Catalysed by tryptophanyl-tRNA synthetase: T261_7568, T261_3189, T261_3619.
  L-Valine => L-Valyl-tRNA(Val). ATP + L-Valine + tRNA(Val) <=> AMP + Diphosphate + L-Valyl-tRNA(Val) (R03665, EC 6.1.1.9). Catalysed by valyl-tRNA synthetase: T261_5456.
  L-Aspartate => L-Aspartyl-tRNA(Asp). tRNA(Asp) + L-Aspartate + ATP <=> L-Aspartyl-tRNA(Asp) + Diphosphate + AMP (R05577, EC 6.1.1.12). Catalysed by aspartyl-tRNA synthetase: T261_4241.
  L-Glutamate => L-Glutamyl-tRNA(Glu). tRNA(Glu) + L-Glutamate + ATP <=> L-Glutamyl-tRNA(Glu) + Diphosphate + AMP (R05578, EC 6.1.1.17). Catalysed by glutamyl-tRNA synthetase: T261_2504.
  L-Serine => L-Seryl-tRNA(Sec). ATP + L-Serine + tRNA(Sec) <=> AMP + Diphosphate + L-Seryl-tRNA(Sec) (R08218, EC 6.1.1.11). Catalysed by seryl-tRNA synthetase: T261_4047.

Other genes on the map
  T261_05074: tRNA-Ala [K14218]
  T261_04337: tRNA-Ala [K14218]
  T261_05696: tRNA-Ala [K14218]
  T261_05700: tRNA-Ala [K14218]
  T261_05020: tRNA-Arg [K14219]
  T261_04162: tRNA-Arg [K14219]
  T261_02863: tRNA-Arg [K14219]
  T261_05587: tRNA-Arg [K14219]
  T261_05848: tRNA-Asn [K14220]
  T261_05847: tRNA-Asn [K14220]
  T261_03551: tRNA-Asp [K14221]
  T261_04635: tRNA-Asp [K14221]
  T261_04639: tRNA-Asp [K14221]
  T261_07834: tRNA-Asp [K14221]
  T261_06959: tRNA-Cys [K14222]
  T261_05370: tRNA-Cys [K14222]
  T261_02641: tRNA-Gln [K14223]
  T261_02638: tRNA-Gln [K14223]
  T261_05149: tRNA-Gln [K14223]
  T261_04640: tRNA-Glu [K14224]
  T261_02637: tRNA-Glu [K14224]
  T261_02640: tRNA-Glu [K14224]
  T261_02639: tRNA-Glu [K14224]
  T261_04541: tRNA-Gly [K14225]
  T261_04615: tRNA-Gly [K14225]
  T261_04620: tRNA-Gly [K14225]
  T261_06960: tRNA-Gly [K14225]
  T261_05653: tRNA-Gly [K14225]
  T261_05504: tRNA-His [K14226]
  T261_04331: tRNA-Ile [K14227]
  T261_04355: tRNA-Leu [K14228]
  T261_05412: tRNA-Leu [K14228]
  T261_01730: tRNA-Leu [K14228]
  T261_06798: tRNA-Leu [K14228]
  T261_06405: tRNA-Leu [K14228]
  T261_05192: tRNA-Leu [K14228]
  T261_04645: tRNA-Lys [K14229]
  T261_05459: tRNA-Lys [K14229]
  T261_05464: tRNA-Lys [K14229]
  T261_05479: tRNA-Lys [K14229]
  T261_05849: tRNA-Met [K14230]
  T261_00577: tRNA-Met [K14230]
  T261_04123: tRNA-Met [K14230]
  T261_01286: tRNA-Met [K14230]
  T261_02986: tRNA-Met [K14230]
  T261_02989: tRNA-Met [K14230]
  T261_04824: tRNA-Met [K14230]
  T261_04638: tRNA-Phe [K14231]
  T261_03988: tRNA-Pro [K14232]
  T261_05654: tRNA-Pro [K14232]
  T261_01234: tRNA-Pro [K14232]
  T261_06926: tRNA-Pro [K14232]
  T261_04163: tRNA-Ser [K14233]
  T261_04086: tRNA-Ser [K14233]
  T261_04019: tRNA-Ser [K14233]
  T261_04190: tRNA-Ser [K14233]
  T261_03635: tRNA-Thr [K14234]
  T261_03931: tRNA-Thr [K14234]
  T261_02472: tRNA-Thr [K14234]
  T261_04823: tRNA-Thr [K14234]
  T261_04831: tRNA-Trp [K14235]
  T261_04820: tRNA-Tyr [K14236]
  T261_06970: tRNA-Val [K14237]
  T261_06956: tRNA-Val [K14237]
  T261_06958: tRNA-Val [K14237]
  T261_06957: tRNA-Val [K14237]
  T261_05928: tRNA-Val [K14237]
